L-threonine biosynthesis in Sphingobacterium olei

Class: Amino-acid biosynthesis. Proteins placed by automatic annotation (unreviewed entries).

Sub-pathway: L-threonine from L-aspartate
Step 1 of 5: aspartate kinase (EC 2.7.2.4). Genes: FAZ15_17885 (A0A4U0NGE5), FAZ15_21450 (A0A4V5MJT4)
  L-aspartate + ATP = 4-phospho-L-aspartate + ADP [RHEA:23776]
Step 1 of 5: aspartate kinase (EC 2.7.2.4); homoserine dehydrogenase (EC 1.1.1.3). Genes: thrA (FAZ15_09390, A0A4V5MMM2)
  L-aspartate + ATP = 4-phospho-L-aspartate + ADP [RHEA:23776]
  L-homoserine + NAD(+) = L-aspartate 4-semialdehyde + NADH + H(+) [RHEA:15757]
  L-homoserine + NADP(+) = L-aspartate 4-semialdehyde + NADPH + H(+) [RHEA:15761]
Step 2 of 5: aspartate-semialdehyde dehydrogenase (EC 1.2.1.11). Genes: asd (FAZ15_06040, A0A4U0P4D6)
  L-aspartate 4-semialdehyde + phosphate + NADP(+) = 4-phospho-L-aspartate + NADPH + H(+) [RHEA:24284]
Step 3 of 5: homoserine dehydrogenase (EC 1.1.1.3). Genes: FAZ15_19410 (A0A4U0NCI8)
  L-homoserine + NADP(+) = L-aspartate 4-semialdehyde + NADPH + H(+) [RHEA:15761]
Step 4 of 5: homoserine kinase (EC 2.7.1.39). Genes: thrB (FAZ15_09395, A0A4U0P2L5)
  L-homoserine + ATP = O-phospho-L-homoserine + ADP + H(+) [RHEA:13985]
